Lipoic acid metabolism - Gavialis gangeticus (Gharial)
KEGG pathway ggn00785
Organism: Gavialis gangeticus (Gharial) (Eukaryotes > Animals > Reptiles > Crocodylia)
The steps and any description are KEGG's general ones. This genome's genes are matched to them by orthology.
Class: Metabolism > Metabolism of cofactors and vitamins

Pyruvate oxidation, pyruvate => acetyl-CoA (module M00307, complete in this genome):
(1) Pyruvate + Thiamin diphosphate => 2-(alpha-Hydroxyethyl)thiamine diphosphate. Pyruvate + Thiamin diphosphate <=> 2-(alpha-Hydroxyethyl)thiamine diphosphate + CO2 (R00014, EC 1.2.4.1). Catalysed by pyruvate dehydrogenase E1 component subunit alpha: PDHA1 (109302808); pyruvate dehydrogenase E1 component subunit beta: PDHB (109289015).
(2) 2-(alpha-Hydroxyethyl)thiamine diphosphate + Enzyme N6-(lipoyl)lysine <=> [Dihydrolipoyllysine-residue acetyltransferase] S-acetyldihydrolipoyllysine + Thiamin diphosphate (R03270, EC 1.2.4.1). Catalysed by pyruvate dehydrogenase E1 component subunit alpha: PDHA1; pyruvate dehydrogenase E1 component subunit beta: PDHB.
(3) [Dihydrolipoyllysine-residue acetyltransferase] S-acetyldihydrolipoyllysine => Acetyl-CoA + Enzyme N6-(dihydrolipoyl)lysine. Acetyl-CoA + Enzyme N6-(dihydrolipoyl)lysine <=> CoA + [Dihydrolipoyllysine-residue acetyltransferase] S-acetyldihydrolipoyllysine (R02569, EC 2.3.1.12). Catalysed by pyruvate dehydrogenase E2 component (dihydrolipoyllysine-residue acetyltransferase): DLAT (109292924).
Alternative to steps 1-3: Pyruvate => Acetyl-CoA. Pyruvate + CoA + NAD+ <=> Acetyl-CoA + CO2 + NADH + H+ (R00209, EC 1.2.1.104). Catalysed by pyruvate dehydrogenase E1 component subunit alpha: PDHA1; pyruvate dehydrogenase E1 component subunit beta: PDHB; dihydrolipoyl dehydrogenase: DLD (109292126); pyruvate dehydrogenase E2 component (dihydrolipoyllysine-residue acetyltransferase): DLAT.
(4) Enzyme N6-(dihydrolipoyl)lysine <=> Enzyme N6-(lipoyl)lysine. Enzyme N6-(dihydrolipoyl)lysine + NAD+ <=> Enzyme N6-(lipoyl)lysine + NADH + H+ (R07618, EC 1.8.1.4). Catalysed by dihydrolipoyl dehydrogenase: DLD.

Glycine cleavage system (module M00621, complete in this genome):
(1) Glycine + Lipoylprotein <=> [Protein]-S8-aminomethyldihydrolipoyllysine + CO2 (R03425, EC 1.4.4.2). Catalysed by glycine cleavage system P protein (glycine dehydrogenase): GLDC (109297649).
(2) [Protein]-S8-aminomethyldihydrolipoyllysine + Tetrahydrofolate <=> Dihydrolipoylprotein + 5,10-Methylenetetrahydrofolate + Ammonia (R04125, EC 2.1.2.10). Catalysed by glycine cleavage system T protein (aminomethyltransferase): AMT (109289188).
(3) Dihydrolipoylprotein <=> Lipoylprotein. Dihydrolipoylprotein + NAD+ <=> Lipoylprotein + NADH + H+ (R03815, EC 1.8.1.4). Catalysed by dihydrolipoyl dehydrogenase: DLD.
(4) From the substrate of step 2: Glycine + Tetrahydrofolate => Ammonia + 5,10-Methylenetetrahydrofolate. Glycine + Tetrahydrofolate + NAD+ <=> 5,10-Methylenetetrahydrofolate + Ammonia + CO2 + NADH + H+ (R01221, EC 1.4.1.27). Catalysed by glycine cleavage system P protein (glycine dehydrogenase): GLDC; dihydrolipoyl dehydrogenase: DLD; glycine cleavage system T protein (aminomethyltransferase): AMT; glycine cleavage system H protein: GCSH (109289471).

Lipoic acid biosynthesis, plants and bacteria, octanoyl-ACP => dihydrolipoyl-E2/H (module M00881, partly present):
(1) Octanoyl-[acp] => [Lipoyl-carrier protein E2]-N6-octanoyl-L-lysine. Octanoyl-[acp] + Lipoyl-carrier protein E2 <=> [Lipoyl-carrier protein E2]-N6-octanoyl-L-lysine + Acyl-carrier protein (R12427, EC 2.3.1.181). Catalysed by lipoyltransferase 1: LIPT1 (109303024).
(2) [Lipoyl-carrier protein E2]-N6-octanoyl-L-lysine => Enzyme N6-(dihydrolipoyl)lysine. [Lipoyl-carrier protein E2]-N6-octanoyl-L-lysine + [Fe-S] cluster scaffold protein carrying a [4Fe-4S]2+ cluster + 2 S-Adenosyl-L-methionine + 2 Reduced [2Fe-2S] ferredoxin + 8 H+ <=> Enzyme N6-(dihydrolipoyl)lysine + [Fe-S] cluster scaffold protein + 2 Hydrogen sulfide + 4 Fe2+ + 2 L-Methionine + 2 5'-Deoxyadenosine + 2 Oxidized [2Fe-2S] ferredoxin (R12423, EC 2.8.1.8). Catalysed by lipoyl synthase: LIAS (109303643).
(3) From the substrate of step 1: Octanoyl-[acp] => [Glycine cleavage system H]-N6-octanoyl-L-lysine. Reaction R12428. No gene is listed for this step.
(4) [Glycine cleavage system H]-N6-octanoyl-L-lysine => Dihydrolipoylprotein. [Glycine cleavage system H]-N6-octanoyl-L-lysine + [Fe-S] cluster scaffold protein carrying a [4Fe-4S]2+ cluster + 2 S-Adenosyl-L-methionine + 2 Reduced [2Fe-2S] ferredoxin + 8 H+ <=> Dihydrolipoylprotein + [Fe-S] cluster scaffold protein + 2 Hydrogen sulfide + 4 Fe2+ + 2 L-Methionine + 2 5'-Deoxyadenosine + 2 Oxidized [2Fe-2S] ferredoxin (R12424, EC 2.8.1.8). Catalysed by lipoyl synthase: LIAS.

Further reactions:
Dihydrolipoylprotein => Enzyme N6-(dihydrolipoyl)lysine. Dihydrolipoylprotein + Lipoyl-carrier protein E2 <=> Glycine cleavage system H + Enzyme N6-(dihydrolipoyl)lysine (R12432, EC 2.3.1.204). Catalysed by lipoyltransferase 1: LIPT1.
Links Enzyme N6-(dihydrolipoyl)lysine + 2-Methylpropanoyl-CoA and [Dihydrolipoyllysine-residue (2-methylpropanoyl)transferase] S-(2-methylpropanoyl)dihydrolipoyllysine. 2-Methylpropanoyl-CoA + Enzyme N6-(dihydrolipoyl)lysine <=> CoA + [Dihydrolipoyllysine-residue (2-methylpropanoyl)transferase] S-(2-methylpropanoyl)dihydrolipoyllysine (R02662, EC 2.3.1.168). Catalysed by 2-oxoisovalerate dehydrogenase E2 component (dihydrolipoyl transacylase): DBT (109286881).
Links Enzyme N6-(dihydrolipoyl)lysine + (S)-2-Methylbutanoyl-CoA and [Dihydrolipoyllysine-residue (2-methylpropanoyl)transferase] S-(2-methylbutanoyl)dihydrolipoyllysine. (S)-2-Methylbutanoyl-CoA + Enzyme N6-(dihydrolipoyl)lysine <=> CoA + [Dihydrolipoyllysine-residue (2-methylpropanoyl)transferase] S-(2-methylbutanoyl)dihydrolipoyllysine (R03174, EC 2.3.1.168). Catalysed by 2-oxoisovalerate dehydrogenase E2 component (dihydrolipoyl transacylase): DBT.
Links Enzyme N6-(dihydrolipoyl)lysine + 3-Methylbutanoyl-CoA and [Dihydrolipoyllysine-residue (2-methylpropanoyl)transferase] S-(3-methylbutanoyl)dihydrolipoyllysine. 3-Methylbutanoyl-CoA + Enzyme N6-(dihydrolipoyl)lysine <=> CoA + [Dihydrolipoyllysine-residue (2-methylpropanoyl)transferase] S-(3-methylbutanoyl)dihydrolipoyllysine (R04097, EC 2.3.1.168). Catalysed by 2-oxoisovalerate dehydrogenase E2 component (dihydrolipoyl transacylase): DBT.
2-Oxoglutarate + Thiamin diphosphate => 3-Carboxy-1-hydroxypropyl-ThPP. 2-Oxoglutarate + Thiamin diphosphate <=> 3-Carboxy-1-hydroxypropyl-ThPP + CO2 (R00621, EC 1.2.4.2). Catalysed by 2-oxoglutarate dehydrogenase E1 component: OGDHL (109287313), OGDH (109288413).
3-Carboxy-1-hydroxypropyl-ThPP + Enzyme N6-(lipoyl)lysine <=> [Dihydrolipoyllysine-residue succinyltransferase] S-succinyldihydrolipoyllysine + Thiamin diphosphate (R03316, EC 1.2.4.2). Catalysed by 2-oxoglutarate dehydrogenase E1 component: OGDHL, OGDH.
Links Thiamin diphosphate + 3-Methyl-2-oxobutanoic acid and 2-Methyl-1-hydroxypropyl-ThPP. 3-Methyl-2-oxobutanoic acid + Thiamin diphosphate <=> 2-Methyl-1-hydroxypropyl-ThPP + CO2 (R07599, EC 1.2.4.4). Catalysed by 2-oxoisovalerate dehydrogenase E1 component subunit beta: BCKDHB (109299918).
Links 2-Methyl-1-hydroxypropyl-ThPP + Enzyme N6-(lipoyl)lysine and Thiamin diphosphate + [Dihydrolipoyllysine-residue (2-methylpropanoyl)transferase] S-(2-methylpropanoyl)dihydrolipoyllysine. 2-Methyl-1-hydroxypropyl-ThPP + Enzyme N6-(lipoyl)lysine <=> [Dihydrolipoyllysine-residue (2-methylpropanoyl)transferase] S-(2-methylpropanoyl)dihydrolipoyllysine + Thiamin diphosphate (R07600, EC 1.2.4.4). Catalysed by 2-oxoisovalerate dehydrogenase E1 component subunit beta: BCKDHB.
Links Thiamin diphosphate + 4-Methyl-2-oxopentanoate and 3-Methyl-1-hydroxybutyl-ThPP. 4-Methyl-2-oxopentanoate + Thiamin diphosphate <=> 3-Methyl-1-hydroxybutyl-ThPP + CO2 (R07601, EC 1.2.4.4). Catalysed by 2-oxoisovalerate dehydrogenase E1 component subunit beta: BCKDHB.
Links 3-Methyl-1-hydroxybutyl-ThPP + Enzyme N6-(lipoyl)lysine and Thiamin diphosphate + [Dihydrolipoyllysine-residue (2-methylpropanoyl)transferase] S-(3-methylbutanoyl)dihydrolipoyllysine. 3-Methyl-1-hydroxybutyl-ThPP + Enzyme N6-(lipoyl)lysine <=> [Dihydrolipoyllysine-residue (2-methylpropanoyl)transferase] S-(3-methylbutanoyl)dihydrolipoyllysine + Thiamin diphosphate (R07602, EC 1.2.4.4). Catalysed by 2-oxoisovalerate dehydrogenase E1 component subunit beta: BCKDHB.
Links Thiamin diphosphate + (S)-3-Methyl-2-oxopentanoic acid and 2-Methyl-1-hydroxybutyl-ThPP. (S)-3-Methyl-2-oxopentanoic acid + Thiamin diphosphate <=> 2-Methyl-1-hydroxybutyl-ThPP + CO2 (R07603, EC 1.2.4.4). Catalysed by 2-oxoisovalerate dehydrogenase E1 component subunit beta: BCKDHB.
Links 2-Methyl-1-hydroxybutyl-ThPP + Enzyme N6-(lipoyl)lysine and Thiamin diphosphate + [Dihydrolipoyllysine-residue (2-methylpropanoyl)transferase] S-(2-methylbutanoyl)dihydrolipoyllysine. 2-Methyl-1-hydroxybutyl-ThPP + Enzyme N6-(lipoyl)lysine <=> [Dihydrolipoyllysine-residue (2-methylpropanoyl)transferase] S-(2-methylbutanoyl)dihydrolipoyllysine + Thiamin diphosphate (R07604, EC 1.2.4.4). Catalysed by 2-oxoisovalerate dehydrogenase E1 component subunit beta: BCKDHB.
Thiamin diphosphate + 2-Oxoadipate => 4-Carboxy-1-hydroxybutyryl-ThPP. 2-Oxoadipate + Thiamin diphosphate <=> 4-Carboxy-1-hydroxybutyryl-ThPP + CO2 (R13166, EC 1.2.4.-). Catalysed by 2-oxoadipate dehydrogenase E1 component: DHTKD1 (109292221).
4-Carboxy-1-hydroxybutyryl-ThPP + Enzyme N6-(lipoyl)lysine <=> [Dihydrolipoyllysine-residue succinyltransferase] S-glutaryldihydrolipoyllysine + Thiamin diphosphate (R13167, EC 1.2.4.-). Catalysed by 2-oxoadipate dehydrogenase E1 component: DHTKD1.
[Dihydrolipoyllysine-residue succinyltransferase] S-glutaryldihydrolipoyllysine => Enzyme N6-(dihydrolipoyl)lysine + Glutaryl-CoA. Glutaryl-CoA + Enzyme N6-(dihydrolipoyl)lysine <=> CoA + [Dihydrolipoyllysine-residue succinyltransferase] S-glutaryldihydrolipoyllysine (R02571, EC 2.3.1.61). Catalysed by 2-oxoglutarate dehydrogenase E2 component (dihydrolipoamide succinyltransferase): DLST (109298619).
[Dihydrolipoyllysine-residue succinyltransferase] S-succinyldihydrolipoyllysine => Succinyl-CoA + Enzyme N6-(dihydrolipoyl)lysine. Succinyl-CoA + Enzyme N6-(dihydrolipoyl)lysine <=> CoA + [Dihydrolipoyllysine-residue succinyltransferase] S-succinyldihydrolipoyllysine (R02570, EC 2.3.1.61). Catalysed by 2-oxoglutarate dehydrogenase E2 component (dihydrolipoamide succinyltransferase): DLST.
Lipoyl-AMP => Enzyme N6-(lipoyl)lysine. Lipoyl-AMP + Lipoyl-carrier protein E2 <=> Enzyme N6-(lipoyl)lysine + AMP (R12450). Catalysed by lipoyltransferase 1: LIPT1.

Modules complete in this genome:
Glycine cleavage system (M00621)
Pyruvate oxidation, pyruvate => acetyl-CoA (M00307)
